Proline degradation in Dorea formicigenerans ATCC 27755

Genome GCF_025150245.1 (Clostridia); 1 of 2 orthologous groups present.

- AdhE, Succinate-semialdehyde dehydrogenase (COG1012; EC 1.2.1.16): NQ560_RS01980 (WP_005332305.1, 868 aa), NQ560_RS03390 (WP_005335739.1, 459 aa)
Not found in this genome: PutA (COG0506)
